Organism: Pedobacter westerhofensis. Proteins placed by automatic annotation (unreviewed entries).

Member: tRNA-guanosine(34) preQ1 transglycosylase (EC 2.4.2.29). Genes: tgt (SAMN06265348_109263, A0A521EX57)
  7-aminomethyl-7-carbaguanine + guanosine(34) in tRNA = 7-aminomethyl-7-carbaguanosine(34) in tRNA + guanine [RHEA:24104]
Member: S-adenosylmethionine:tRNA ribosyltransferase-isomerase (EC 2.4.99.17). Genes: queA (SAMN06265348_102375, A0A521BKG0)
  7-aminomethyl-7-carbaguanosine(34) in tRNA + S-adenosyl-L-methionine = epoxyqueuosine(34) in tRNA + adenine + L-methionine + 2 H(+) [RHEA:32155]
Member: epoxyqueuosine reductase (EC 1.17.99.6). Genes: queG (SAMN06265348_104242, A0A521CY82)
  epoxyqueuosine(34) in tRNA + AH2 = queuosine(34) in tRNA + A + H2O [RHEA:32159]

Pathway: tRNA-queuosine biosynthesis (trna modification) in Pedobacter westerhofensis.
